Organism: Homo sapiens
Modification: phosphorylation
Evidence: text mining, prediction, high-throughput screens or automatic expansion of pathway diagrams; not curated as such by hand; the effect may be indirect

Proteins and sites reported downstream:
PAK4: Ser181 [REACH; PMID 22238634]
VAV1: Tyr160 [REACH; PMID 20189481]

Upstream protein: CD226
Protein name: CD226 antigen